Organism: Toxostoma redivivum. Proteins placed by automatic annotation (unreviewed entries).

Member: succinate-semialdehyde dehydrogenase (NAD(+)) (EC 1.2.1.24); succinate-semialdehyde dehydrogenase [NAD(P)(+)] (EC 1.2.1.16). Genes: Aldh5a1 (TOXRED_R10314, A0A7K5IIL0)
  succinate semialdehyde + NAD(+) + H2O = succinate + NADH + 2 H(+) [RHEA:13217]

Pathway: 4-aminobutanoate degradation (amino-acid degradation) in Toxostoma redivivum.
